MapMan bin: Coenzyme metabolism > iron-sulfur cluster assembly machinery > plastidial SUF system > transfer phase
Species: Populus trichocarpa
Database: MapMan bin assignment (PLAZA 5.0)
Identifier: 7.11.1.2
Parent bin: Coenzyme metabolism > iron-sulfur cluster assembly machinery > plastidial SUF system
Child terms with annotated genes: Coenzyme metabolism > iron-sulfur cluster assembly machinery > plastidial SUF system > transfer phase > scaffold protein (SUF-A) (2); Coenzyme metabolism > iron-sulfur cluster assembly machinery > plastidial SUF system > transfer phase > scaffold protein (NFU1/2/3) (5); Coenzyme metabolism > iron-sulfur cluster assembly machinery > plastidial SUF system > transfer phase > scaffold protein (HCF101) (1); Coenzyme metabolism > iron-sulfur cluster assembly machinery > plastidial SUF system > transfer phase > redox-dependent regulator (BolA4) (1); Coenzyme metabolism > iron-sulfur cluster assembly machinery > plastidial SUF system > transfer phase > redox-dependent regulator (BolA2) (1)

Coenzyme metabolism > iron-sulfur cluster assembly machinery > plastidial SUF system > transfer phase > scaffold protein (SUF-A) (2):
- LOC18100985 (iron-sulfur assembly protein IscA, chloroplastic)
- LOC7477133 (iron-sulfur assembly protein IscA, chloroplastic)

Coenzyme metabolism > iron-sulfur cluster assembly machinery > plastidial SUF system > transfer phase > scaffold protein (NFU1/2/3) (5):
LOC18098305, LOC7495202, LOC7460478, LOC18111180, LOC18100475

Coenzyme metabolism > iron-sulfur cluster assembly machinery > plastidial SUF system > transfer phase > scaffold protein (HCF101) (1):
- LOC7476259 (fe-S cluster assembly factor HCF101, chloroplastic)

Coenzyme metabolism > iron-sulfur cluster assembly machinery > plastidial SUF system > transfer phase > redox-dependent regulator (BolA4) (1):
LOC7493882

Coenzyme metabolism > iron-sulfur cluster assembly machinery > plastidial SUF system > transfer phase > redox-dependent regulator (BolA2) (1):
LOC7461699
